Pathway: Pentose phosphate pathway - Rathayibacter oskolensis
KEGG pathway roe00030
Organism: Rathayibacter oskolensis (Prokaryotes > Bacteria > Actinomycetota > Rathayibacter)
Genes are placed on KEGG's reference pathway by orthology. The organism may not use every step.
Class: Metabolism > Carbohydrate metabolism

The pentose phosphate pathway is a process of glucose turnover that produces NADPH as reducing equivalents and pentoses as essential parts of nucleotides. There are two different phases in the pathway. One is irreversible oxidative phase in which glucose-6P is converted to ribulose-5P by oxidative decarboxylation, and NADPH is generated. The other is reversible non-oxidative phase in which phosphorylated sugars are interconverted to generate xylulose-5P, ribulose-5P, and ribose-5P. Phosphoribosyl pyrophosphate (PRPP) formed from ribose-5P is an activated compound used in the biosynthesis of histidine and purine/pyrimidine nucleotides. This pathway map also shows the Entner-Doudoroff pathway where 6-P-gluconate is dehydrated and then cleaved into pyruvate and glyceraldehyde-3P.

Pentose phosphate pathway, oxidative phase, glucose-6P => ribulose-5P (module M00006, complete in this genome):
Step 1: beta-D-Glucose 6-phosphate => D-Glucono-1,5-lactone 6-phosphate. beta-D-Glucose 6-phosphate + NADP+ <=> D-Glucono-1,5-lactone 6-phosphate + NADPH + H+ (R02736, EC 1.1.1.363, 1.1.1.49). Catalysed by glucose-6-phosphate 1-dehydrogenase: zwf (Q0F99_17440). Alternatively: beta-D-Glucose 6-phosphate + NAD+ <=> D-Glucono-1,5-lactone 6-phosphate + NADH + H+ (R10907, EC 1.1.1.363). Catalysed by glucose-6-phosphate 1-dehydrogenase: zwf.
Step 2: D-Glucono-1,5-lactone 6-phosphate => 6-Phospho-D-gluconate. D-Glucono-1,5-lactone 6-phosphate + H2O <=> 6-Phospho-D-gluconate (R02035, EC 3.1.1.31). Catalysed by 6-phosphogluconolactonase: pgl (Q0F99_17430).
Step 3: 6-Phospho-D-gluconate => D-Ribulose 5-phosphate. 6-Phospho-D-gluconate + NADP+ <=> D-Ribulose 5-phosphate + CO2 + NADPH + H+ (R01528, EC 1.1.1.44). Catalysed by 6-phosphogluconate dehydrogenase: gnd (Q0F99_07915), gndA (Q0F99_14340). Alternatively: 6-Phospho-D-gluconate + NAD+ <=> D-Ribulose 5-phosphate + CO2 + NADH + H+ (R10221, EC 1.1.1.343). Catalysed by 6-phosphogluconate dehydrogenase: gnd, gndA.

Pentose phosphate pathway (Pentose phosphate cycle) (module M00004, partly present):
Step 1: beta-D-Glucose 6-phosphate => D-Glucono-1,5-lactone 6-phosphate. Reaction R02736 (zwf), as in step 1 of module M00006. Alternatively: Reaction R10907 (zwf), as in step 1 of module M00006.
Step 2: D-Glucono-1,5-lactone 6-phosphate => 6-Phospho-D-gluconate. Reaction R02035 (pgl), as in step 2 of module M00006.
Step 3: 6-Phospho-D-gluconate => D-Ribulose 5-phosphate. Reaction R01528 (gnd, gndA), as in step 3 of module M00006. Alternatively: Reaction R10221 (gnd, gndA), as in step 3 of module M00006.
Step 4: D-Ribulose 5-phosphate <=> D-Xylulose 5-phosphate. Reaction R01529. No gene is listed for this step.
Step 5: From the product of step 3: D-Ribulose 5-phosphate <=> D-Ribose 5-phosphate. D-Ribose 5-phosphate <=> D-Ribulose 5-phosphate (R01056, EC 5.3.1.6). Catalysed by ribose 5-phosphate isomerase B: Q0F99_09580, Q0F99_16100, Q0F99_18600.
Step 6: D-Ribose 5-phosphate + D-Xylulose 5-phosphate <=> Sedoheptulose 7-phosphate + D-Glyceraldehyde 3-phosphate. Reaction R01641. No gene is listed for this step.
Step 7: Sedoheptulose 7-phosphate + D-Glyceraldehyde 3-phosphate <=> D-Erythrose 4-phosphate + D-Fructose 6-phosphate (R08575, EC 2.2.1.2). Catalysed by transaldolase: tal (Q0F99_17450).
Step 8: D-Erythrose 4-phosphate + D-Xylulose 5-phosphate <=> D-Fructose 6-phosphate + D-Glyceraldehyde 3-phosphate. Reaction R01067. No gene is listed for this step.
Step 9: D-Fructose 6-phosphate <=> alpha-D-Glucose 6-phosphate. alpha-D-Glucose 6-phosphate <=> D-Fructose 6-phosphate (R13199, EC 5.3.1.9). Catalysed by glucose-6-phosphate isomerase: Q0F99_17445.
Step 10: alpha-D-Glucose 6-phosphate <=> beta-D-Glucose 6-phosphate (R02739, EC 5.3.1.9). Catalysed by glucose-6-phosphate isomerase: Q0F99_17445.

Formaldehyde assimilation, ribulose monophosphate pathway (module M00345, partly present):
Step 1: D-Ribulose 5-phosphate + Formaldehyde <=> D-arabino-Hex-3-ulose 6-phosphate (R05338, EC 4.1.2.43). Catalysed by 3-hexulose-6-phosphate synthase: hxlA (Q0F99_06380).
Step 2: D-arabino-Hex-3-ulose 6-phosphate <=> D-Fructose 6-phosphate (R05339, EC 5.3.1.27). Catalysed by 6-phospho-3-hexuloisomerase: hxlB (Q0F99_06385).
Step 3: D-Fructose 6-phosphate => D-Fructose 1,6-bisphosphate. Reaction R00756. No gene is listed for this step.
Step 4: D-Fructose 1,6-bisphosphate <=> D-Glyceraldehyde 3-phosphate. D-Fructose 1,6-bisphosphate <=> Glycerone phosphate + D-Glyceraldehyde 3-phosphate (R01068, EC 4.1.2.13). Catalysed by fructose-bisphosphate aldolase, class II: fbaA (Q0F99_00620).

Further reactions:
- D-Ribose 5-phosphate <=> 5-Phospho-alpha-D-ribose 1-diphosphate. ATP + D-Ribose 5-phosphate <=> AMP + 5-Phospho-alpha-D-ribose 1-diphosphate (R01049, EC 2.7.6.1). Catalysed by ribose-phosphate pyrophosphokinase: Q0F99_14305.
- 2-Dehydro-3-deoxy-D-gluconate => 2-Dehydro-3-deoxy-6-phospho-D-gluconate. ATP + 2-Dehydro-3-deoxy-D-gluconate <=> ADP + 2-Dehydro-3-deoxy-6-phospho-D-gluconate (R01541, EC 2.7.1.45). Catalysed by 2-dehydro-3-deoxygluconokinase: eda (Q0F99_04355), Q0F99_04975.
- D-Xylulose 5-phosphate => D-Glyceraldehyde 3-phosphate. D-Xylulose 5-phosphate + Orthophosphate <=> Acetyl phosphate + D-Glyceraldehyde 3-phosphate + H2O (R01621, EC 4.1.2.9). Catalysed by xylulose-5-phosphate/fructose-6-phosphate phosphoketolase: Q0F99_16395.
- D-Fructose 1,6-bisphosphate => D-Fructose 6-phosphate. D-Fructose 1,6-bisphosphate + H2O <=> D-Fructose 6-phosphate + Orthophosphate (R00762, EC 3.1.3.11). Catalysed by fructose-1,6-bisphosphatase II: glpX (Q0F99_00615), Q0F99_12675.
- alpha-D-Glucose 6-phosphate <=> beta-D-Fructose 6-phosphate (R02740, EC 5.3.1.9). Catalysed by glucose-6-phosphate isomerase: Q0F99_17445.
- D-Gluconic acid => 6-Phospho-D-gluconate. ATP + D-Gluconic acid <=> ADP + 6-Phospho-D-gluconate (R01737, EC 2.7.1.12). Catalysed by gluconokinase: Q0F99_16370.
- D-Gluconic acid => 2-Keto-D-gluconic acid. D-Gluconic acid + FAD <=> 2-Keto-D-gluconic acid + FADH2 (R01741, EC 1.1.99.3). Catalysed by gluconate 2-dehydrogenase gamma chain: Q0F99_06460.
- D-Glucono-1,5-lactone => D-Gluconic acid. D-Glucono-1,5-lactone + H2O <=> D-Gluconic acid (R01519, EC 3.1.1.17). Catalysed by gluconolactonase: Q0F99_10765.
- D-Ribose <=> D-Ribose 5-phosphate. ATP + D-Ribose <=> ADP + D-Ribose 5-phosphate (R01051, EC 2.7.1.15). Catalysed by ribokinase: Q0F99_03155.
- 2-Deoxy-D-ribose 5-phosphate <=> D-Glyceraldehyde 3-phosphate. 2-Deoxy-D-ribose 5-phosphate <=> D-Glyceraldehyde 3-phosphate + Acetaldehyde (R01066, EC 4.1.2.4). Catalysed by deoxyribose-phosphate aldolase: deoC (Q0F99_04650).
- Deoxyribose <=> 2-Deoxy-D-ribose 5-phosphate. 2-Deoxy-D-ribose 5-phosphate + ADP <=> Deoxyribose + ATP (R02750, EC 2.7.1.15). Catalysed by ribokinase: Q0F99_03155.

Modules complete in this genome:
- PRPP biosynthesis, ribose-5P => PRPP (M00005)
- Pentose phosphate pathway, oxidative phase, glucose-6P => ribulose-5P (M00006)
